Organism: Lonicera japonica
Source: MapMan bin assignment (PLAZA 5.0)

Genes assigned to this bin (2):
- Lj1A784T46
- Lj8A130T58

MapMan bin: Protein modification > cysteine disulfide formation > endoplasmic reticulum > protein disulfide isomerase (PDI-M)
Identifier: 18.12.1.2
Parent bin: Protein modification > cysteine disulfide formation > endoplasmic reticulum
